Organism: Bos mutus. Proteins placed by automatic annotation (unreviewed entries).

Sub-pathway: D-glucuronate from myo-inositol
Step 1 of 1: inositol oxygenase (EC 1.13.99.1). Genes: E5288_WYG005113 (A0A6B0S873)
  myo-inositol + O2 = D-glucuronate + H2O + H(+) [RHEA:23696]

Pathway: myo-inositol degradation into D-glucuronate (polyol metabolism) in Bos mutus.
